A KEGG organism pathway
Organism: Loktanella salsilacus (Prokaryotes > Bacteria > Alphaproteobacteria > Loktanella)
Derived from the reference map by orthology, which does not show that the pathway is active here.

Reactions
  UDP-glucose => UDP-glucuronate. UDP-glucose + H2O + 2 NAD+ <=> UDP-glucuronate + 2 NADH + 2 H+ (R00286, EC 1.1.1.22). Catalysed by UDPglucose 6-dehydrogenase: KBK07_16440.
  L-Galactose => L-Galactono-1,4-lactone. L-Galactose + NAD+ <=> L-Galactono-1,4-lactone + NADH + H+ (R07675, EC 1.1.1.122). Catalysed by D-threo-aldose 1-dehydrogenase: KBK07_13495.
  D-Glucuronolactone <=> D-Glucarate. D-Glucuronolactone + NAD+ + 2 H2O <=> D-Glucarate + NADH + H+ (R02957, EC 1.2.1.3). Catalysed by aldehyde dehydrogenase (NAD+): KBK07_10185, KBK07_14035, KBK07_14625.
  2,5-Dioxopentanoate <=> 2-Oxoglutarate. 2,5-Dioxopentanoate + NADP+ + H2O <=> 2-Oxoglutarate + NADPH + H+ (R00264, EC 1.2.1.26, 1.2.1.3). Catalysed by aldehyde dehydrogenase (NAD+): KBK07_10185, KBK07_14035, KBK07_14625; 2,5-dioxopentanoate dehydrogenase: KBK07_02130, KBK07_17570.
  L-Arabinonate <=> 2-Dehydro-3-deoxy-L-arabinonate. L-Arabinonate <=> 2-Dehydro-3-deoxy-L-arabinonate + H2O (R02522, EC 4.2.1.25). Catalysed by L-arabonate dehydrase: KBK07_02120.

Name of this pathway: Ascorbate and aldarate metabolism - Loktanella salsilacus
KEGG pathway lsal00053
Class: Metabolism > Carbohydrate metabolism
